Nitrate reduction (denitrification) in Rhodoplanes serenus

Class: Nitrogen metabolism. Proteins placed by automatic annotation (unreviewed entries).

Sub-pathway: dinitrogen from nitrate
Step 2 of 4: nitrite reductase (NO-forming) (EC 1.7.2.1). Genes: nirK_1 (RHODGE_RHODGE_00232, A0A3S4AY24), nirK_2 (RHODGE_RHODGE_01132, A0A3S4AZA1)
  nitric oxide + Fe(III)-[cytochrome c] + H2O = Fe(II)-[cytochrome c] + nitrite + 2 H(+) [RHEA:15233]
Step 4 of 4: nitrous-oxide reductase (EC 1.7.2.4). Genes: nosZ (RHODGE_RHODGE_04681, A0A3S4DIW8)
  N2 + 2 Fe(III)-[cytochrome c] + H2O = nitrous oxide + 2 Fe(II)-[cytochrome c] + 2 H(+) [RHEA:43108]
